A KEGG organism pathway
Organism: Plasmodium chabaudi (Eukaryotes > Protists > Alveolates > Apicomplexans)
Genes are placed on KEGG's reference pathway by orthology. The organism may not use every step.
Only part of this genome's gene assignments is listed here.

Genes:
* PCHAS_0611900: DNA replication licensing factor MCM5, putative [K02209; EC 5.6.2.3]
* PCHAS_0803400: DNA replication licensing factor MCM7, putative [K02210; EC 5.6.2.3]
* PCHAS_1417400: DNA replication licensing factor MCM4, putative [K02212; EC 5.6.2.3]
* PCHAS_0501400: DNA polymerase delta catalytic subunit, putative [K02327; EC 2.7.7.7]
* PCHAS_0407200: DNA polymerase delta small subunit, putative [K02328]
* PCHAS_1025700: DNA replication licensing factor MCM2, putative [K02540; EC 5.6.2.3]
* PCHAS_1242200: DNA replication licensing factor MCM3, putative [K02541; EC 5.6.2.3]
* PCHAS_1131100: DNA replication licensing factor MCM6, putative [K02542; EC 5.6.2.3]
* PCHAS_1108100: single-stranded DNA-binding protein, putative [K03111]
* PCHAS_0904800: DNA repair protein RAD51, putative [K04482]
* PCHAS_1008100: replication protein A1, large subunit, putative [K07466]
* PCHAS_1309200: replication factor A protein 3, putative [K10740]
* PCHAS_1404500: DNA ligase I, putative [K10747; EC 6.5.1.1, 6.5.1.6, 6.5.1.7]
* PCHAS_1227400: DNA repair and recombination protein RAD54, putative [K10875; EC 5.6.2.-]
* PCHAS_0621000: conserved Plasmodium protein, unknown function [K10881]
* PCHAS_1116500: histone H2A, putative [K11251]
* PCHAS_1218300: histone H2A.Z, putative [K11251]

Name of this pathway: Homologous recombination - Plasmodium chabaudi
KEGG pathway pcb03440
Class: Genetic Information Processing > Replication and repair

Homologous recombination (HR) is essential for the accurate repair of DNA double-strand breaks (DSBs), potentially lethal lesions. HR takes place in the late S-G2 phase of the cell cycle and involves the generation of a single-stranded region of DNA, followed by strand invasion, formation of a Holliday junction, DNA synthesis using the intact strand as a template, branch migration and resolution. It is investigated that RecA/Rad51 family proteins play a central role. The breast cancer susceptibility protein Brca2 and the RecQ helicase BLM (Bloom syndrome mutated) are tumor suppressors that maintain genome integrity, at least in part, through HR.
